# Chromatin organisation > DNA methylation

Organism: Acer truncatum
Source: MapMan bin assignment (PLAZA 5.0)

Chromatin organisation > DNA methylation > RNA-directed DNA methylation (RdDM) pathway (43):
- Atru.chr1.1531
- Atru.chr1.1535
- Atru.chr1.2916
- Atru.chr1.2920
- Atru.chr1.3516
- Atru.chr10.596
- Atru.chr11.1941
- Atru.chr11.2382
- Atru.chr12.108
- Atru.chr12.2212
- Atru.chr12.2337
- Atru.chr12.429
- Atru.chr12.430
- Atru.chr12.877
- Atru.chr13.1019
- Atru.chr2.2378
- Atru.chr2.3497
- Atru.chr3.1464
- Atru.chr3.2883
- Atru.chr3.3857
- Atru.chr3.3927
- Atru.chr3.3928
- Atru.chr3.57
- Atru.chr3.744
- Atru.chr3.765
- Atru.chr4.1897
- Atru.chr4.2392
- Atru.chr4.2417
- Atru.chr5.2170
- Atru.chr5.3086
- Atru.chr5.3136
- Atru.chr5.316
- Atru.chr6.1249
- Atru.chr6.1870
- Atru.chr6.2336
- Atru.chr6.24
- Atru.chr6.25
- Atru.chr6.3266
- Atru.chr7.1826
- Atru.chr7.2061
- Atru.chr7.913
- Atru.chr9.2434
- Atru.chr9.2515

Chromatin organisation > DNA methylation > RNA-independent DNA methylation (15):
- Atru.chr3.2208
- Atru.chr3.1506
- Atru.chr3.1491
- Atru.chr6.2999
- Atru.chr2.3581
- Atru.chr1.1803
- Atru.chr6.1579
- Atru.chr2.2387
- Atru.chr6.1921
- Atru.chr6.3317
- Atru.chr3.558
- Atru.chr12.1878
- Atru.chr6.334
- Atru.chr9.950
- Atru.chr7.2296

Chromatin organisation > DNA methylation > ROS1-mediated DNA demethylation (11):
Atru.chr12.965, Atru.chr13.66, Atru.chr2.2204, Atru.chr2.3354, Atru.chr3.3382, Atru.chr3.3823, Atru.chr6.219, Atru.chr6.394, Atru.chr7.2692, Atru.chr8.1639, Atru.chr9.725

Chromatin organisation > DNA methylation > cytosine methylation reader activities (5):
- Atru.chr1.2978
- Atru.chr3.3912
- Atru.chr5.1327
- Atru.chr7.1127
- Atru.chr7.974

Identifier: 12.5
Parent bin: Chromatin organisation
Child terms with annotated genes: Chromatin organisation > DNA methylation > RNA-directed DNA methylation (RdDM) pathway (43); Chromatin organisation > DNA methylation > RNA-independent DNA methylation (15); Chromatin organisation > DNA methylation > ROS1-mediated DNA demethylation (11); Chromatin organisation > DNA methylation > cytosine methylation reader activities (5)
